A KEGG organism pathway
Organism: Fulvia fulva (Eukaryotes > Fungi > Ascomycetes > Dothideomycetes)
Derived from the reference map by orthology, which does not show that the pathway is active here.

Reaction sequence 1:
1. D-Galactose <=> alpha-D-Galactose (R10619, EC 5.1.3.3). Catalysed by aldose 1-epimerase: CLAFUR5_04174, CLAFUR5_11776, CLAFUR5_13192.
2. alpha-D-Galactose => alpha-D-Galactose 1-phosphate. ATP + alpha-D-Galactose <=> ADP + alpha-D-Galactose 1-phosphate (R01092, EC 2.7.1.6). Catalysed by galactokinase: CLAFUR5_10471.
3. alpha-D-Galactose 1-phosphate + UDP-glucose <=> UDP-alpha-D-galactose + D-Glucose 1-phosphate. UDP-glucose + alpha-D-Galactose 1-phosphate <=> D-Glucose 1-phosphate + UDP-alpha-D-galactose (R00955, EC 2.7.7.12). Catalysed by UDPglucose--hexose-1-phosphate uridylyltransferase: CLAFUR5_08690.
4. UDP-alpha-D-galactose <=> UDP-glucose. UDP-glucose <=> UDP-alpha-D-galactose (R00291, EC 5.1.3.2). Catalysed by UDP-glucose 4-epimerase: CLAFUR5_10964.

Further reactions:
- D-Galactonate => 2-Dehydro-3-deoxy-D-galactonate. D-Galactonate <=> 2-Dehydro-3-deoxy-D-galactonate + H2O (R03033, EC 4.2.1.6). Catalysed by galactonate dehydratase: CLAFUR5_03015, CLAFUR5_06148.
- D-Tagatose 6-phosphate <=> D-Tagatose 1,6-bisphosphate. D-Tagatose 6-phosphate + ATP <=> D-Tagatose 1,6-bisphosphate + ADP (R03236, EC 2.7.1.11). Catalysed by 6-phosphofructokinase 1: CLAFUR5_10581.
- D-Tagatose 6-phosphate <=> D-Tagatose 1,6-bisphosphate. CTP + D-Tagatose 6-phosphate <=> CDP + D-Tagatose 1,6-bisphosphate (R03237, EC 2.7.1.11). Catalysed by 6-phosphofructokinase 1: CLAFUR5_10581.
- D-Tagatose 6-phosphate <=> D-Tagatose 1,6-bisphosphate. UTP + D-Tagatose 6-phosphate <=> UDP + D-Tagatose 1,6-bisphosphate (R03238, EC 2.7.1.11). Catalysed by 6-phosphofructokinase 1: CLAFUR5_10581.
- D-Tagatose 6-phosphate <=> D-Tagatose 1,6-bisphosphate. ITP + D-Tagatose 6-phosphate <=> IDP + D-Tagatose 1,6-bisphosphate (R03239, EC 2.7.1.11). Catalysed by 6-phosphofructokinase 1: CLAFUR5_10581.
- D-Galactose => D-Galactonate. D-Galactose + Oxygen + H2O <=> D-Galactonate + Hydrogen peroxide (R01098, EC 1.1.3.9). Catalysed by galactose oxidase: CLAFUR5_05453.
- Lactose => alpha-D-Glucose + D-Galactose. Lactose + H2O <=> alpha-D-Glucose + D-Galactose (R01678, EC 3.2.1.23). Catalysed by beta-galactosidase: CLAFUR5_02565.
- alpha-D-Glucose <=> alpha-D-Glucose 6-phosphate. ATP + alpha-D-Glucose <=> ADP + alpha-D-Glucose 6-phosphate (R01786, EC 2.7.1.1). Catalysed by hexokinase: CLAFUR5_09527, CLAFUR5_10360, CLAFUR5_01831.
- Galactan => D-Galactose. Galactan + H2O <=> D-Galactose + Galactan (R01105, EC 3.2.1.23). Catalysed by beta-galactosidase: CLAFUR5_02565.
- alpha-D-Galactosyl-(1->3)-1D-myo-inositol <=> D-Galactose + myo-Inositol. alpha-D-Galactosyl-(1->3)-1D-myo-inositol + H2O <=> myo-Inositol + D-Galactose (R01194, EC 3.2.1.22). Catalysed by alpha-galactosidase: CLAFUR5_05373, CLAFUR5_09986.
- Raffinose => Sucrose. Raffinose + H2O <=> D-Galactose + Sucrose (R01103, EC 3.2.1.22). Catalysed by alpha-galactosidase: CLAFUR5_05373, CLAFUR5_09986.
- Sucrose => D-Glucose + D-Fructose. Sucrose + H2O <=> D-Fructose + D-Glucose (R00801, EC 3.2.1.10, 3.2.1.20, 3.2.1.26). Catalysed by oligo-1,6-glucosidase: CLAFUR5_05798, CLAFUR5_10768, CLAFUR5_11447; alpha-glucosidase: CLAFUR5_02653, CLAFUR5_08588, CLAFUR5_11890, CLAFUR5_14520; beta-fructofuranosidase: CLAFUR5_04940, CLAFUR5_06980, CLAFUR5_08225, CLAFUR5_13078.
- Raffinose => Melibiose. Raffinose + H2O <=> Melibiose + D-Fructose (R02410, EC 3.2.1.26). Catalysed by beta-fructofuranosidase: CLAFUR5_04940, CLAFUR5_06980, CLAFUR5_08225, CLAFUR5_13078.
- Melibiose => D-Galactose + D-Glucose. Melibiose + H2O <=> D-Galactose + D-Glucose (R01101, EC 3.2.1.22). Catalysed by alpha-galactosidase: CLAFUR5_05373, CLAFUR5_09986.
- Stachyose => D-Galactose + Raffinose. Stachyose + H2O <=> Raffinose + D-Galactose (R03634, EC 3.2.1.22). Catalysed by alpha-galactosidase: CLAFUR5_05373, CLAFUR5_09986.
- Stachyose => D-Gal alpha 1->6D-Gal alpha 1->6D-Glucose. Stachyose + H2O <=> D-Gal alpha 1->6D-Gal alpha 1->6D-Glucose + D-Fructose (R03635, EC 3.2.1.26). Catalysed by beta-fructofuranosidase: CLAFUR5_04940, CLAFUR5_06980, CLAFUR5_08225, CLAFUR5_13078.
- D-Gal alpha 1->6D-Gal alpha 1->6D-Glucose => Melibiose + D-Galactose. D-Gal alpha 1->6D-Gal alpha 1->6D-Glucose + H2O <=> D-Galactose + Melibiose (R05549, EC 3.2.1.22). Catalysed by alpha-galactosidase: CLAFUR5_05373, CLAFUR5_09986.
- D-Glucose 1-phosphate <=> UDP-glucose. UTP + D-Glucose 1-phosphate <=> Diphosphate + UDP-glucose (R00289, EC 2.7.7.9). Catalysed by UTP--glucose-1-phosphate uridylyltransferase: CLAFUR5_04008.
- D-Glucose 1-phosphate <=> alpha-D-Glucose 6-phosphate (R00959, EC 5.4.2.2). Catalysed by phosphoglucomutase: CLAFUR5_09685, CLAFUR5_10664.
- 3-beta-D-Galactosyl-sn-glycerol <=> Glycerol + D-Galactose. 3-beta-D-Galactosyl-sn-glycerol + H2O <=> D-Galactose + Glycerol (R01104, EC 3.2.1.22). Catalysed by alpha-galactosidase: CLAFUR5_05373, CLAFUR5_09986.
- Epimelibiose <=> D-Mannose + D-Galactose. Epimelibiose + H2O <=> D-Mannose + D-Galactose (R01329, EC 3.2.1.22). Catalysed by alpha-galactosidase: CLAFUR5_05373, CLAFUR5_09986.
- Melibiitol <=> D-Sorbitol + D-Galactose. Melibiitol + H2O <=> D-Sorbitol + D-Galactose (R02926, EC 3.2.1.22). Catalysed by alpha-galactosidase: CLAFUR5_05373, CLAFUR5_09986.

The pathway described above: Galactose metabolism - Fulvia fulva
KEGG pathway ffu00052
Class: Metabolism > Carbohydrate metabolism

Modules complete in this genome:
- Galactose degradation, Leloir pathway, galactose => alpha-D-glucose-1P (M00632)
- UDP-Gal biosynthesis, Gal => UDP-Gal (M00554)
- UDP-Galf biosynthesis, UDP-Glc => UDP-Galf (M01004)
